Path2Models BMID000000140419: Starch and sucrose metabolism
Organism: Phaeodactylum tricornutum (strain CCAP 1055/1)
11 reactions and 13 genes.
The model assigns no subsystems; reactions are grouped by the KEGG pathway of their KEGG reaction, so a group may be only a fragment of its pathway. Arrows are two-way because the pipeline did not curate directions.

1. alpha-D-Glucose 6-phosphate ketol-isomerase (MNXR35757_i), EC 5.3.1.9
   beta-D-fructofuranose 6-phosphate(2-) ⇌ alpha-D-glucose 6-phosphate(2-)  (intracellular)
   Genes: GPI_2 [PHATRDRAFT_53878] or GPI_3 [PHATRDRAFT_56512]

2. alpha-D-Glucose 1-phosphate 1,6-phosphomutase (MNXR34277_i), EC 5.4.2.10, 5.4.2.2, 5.4.2.5, 5.4.2.6, 5.4.2.8
   alpha-D-glucose 6-phosphate(2-) ⇌ alpha-D-glucose 1-phosphate(2-)  (intracellular)
   Genes: PGM_2 [PHATRDRAFT_50118] or UGP/PGM [PHATRDRAFT_50444] or PGM_1 [PHATRDRAFT_50718]

3. ATP:alpha-D-glucose 6-phosphotransferase (MNXR14890_i), EC 2.7.1.1, 2.7.1.2
   H(+) + alpha-D-glucose 6-phosphate(2-) + ADP ⇌ ATP + alpha-D-glucose  (intracellular)
   Genes: PHATRDRAFT_48774

4. D-Glucoside glucohydrolase (MNXR59493_i), EC 3.2.1.21
   H2O + D-glucoside ⇌ a primary alcohol + alpha-D-glucose  (intracellular)
   Genes: PHATRDRAFT_26742 or PHATRDRAFT_50351

5. 1,4-alpha-D-Glucan glucohydrolase (MNXR15241_i), EC 3.2.1.58
   H2O + 1,3-beta-D-Glucan ⇌ 1,3-beta-D-Glucan + alpha-D-glucose  (intracellular)
   Genes: PHATRDRAFT_49610 or PHATRDRAFT_56506

6. alpha-D-Glucose 6-phosphate phosphohydrolase (MNXR14892_i), EC 3.1.3.9
   H2O + alpha-D-glucose 6-phosphate(2-) ⇌ phosphate + alpha-D-glucose  (intracellular)
   Genes: PHATRDRAFT_48774

7. UDPglucose:D-glucose-6-phosphate 1-alpha-D-glucosyltransferase (MNXR59394_i), EC 2.4.1.15
   H(+) + UDP + alpha,alpha-trehalose 6-phosphate(2-) ⇌ alpha-D-glucose 6-phosphate(2-) + UDP-D-glucose(2-)  (intracellular)
   Genes: TPS1 [PHATRDRAFT_46137] or TPS2 [PHATRDRAFT_48682]

8. UDP-glucose:NAD+ 6-oxidoreductase (MNXR24865_i), EC 1.1.1.22
   H2O + UDP-D-glucose(2-) + 2 NAD(+) ⇌ 3 H(+) + 2 NADH(2-) + UDP-alpha-D-glucuronate(3-)  (intracellular)
   Genes: UGDH1 [PHATR_18745]

9. cellobiose glucohydrolase (MNXR14507_i), EC 3.2.1.21
   H2O + cellobiose ⇌ 2 beta-D-glucose  (intracellular)
   Genes: PHATRDRAFT_26742 or PHATRDRAFT_50351

10. 1,4-beta-D-Glucan glucohydrolase (MNXR35780_i), EC 3.2.1.21
   H2O + Cellulose ⇌ beta-D-glucose + Cellulose  (intracellular)
   Genes: PHATRDRAFT_26742 or PHATRDRAFT_50351

11. Trehalose-6-phosphate phosphohydrolase (MNXR5121_i), EC 3.1.3.12
   H2O + alpha,alpha-trehalose 6-phosphate(2-) ⇌ alpha,alpha-trehalose + phosphate  (intracellular)
   Genes: TPS1 [PHATRDRAFT_46137] or TPS2 [PHATRDRAFT_48682]

Genes: GPI_2, GPI_3, PGM_2, UGP/PGM, PGM_1, PHATRDRAFT_48774, UGDH1, PHATRDRAFT_26742, PHATRDRAFT_50351, TPS1, TPS2, PHATRDRAFT_49610, PHATRDRAFT_56506